# Nitrogen metabolism - Pseudoalteromonas translucida KMM 520
KEGG pathway ptn00910
Organism: Pseudoalteromonas translucida KMM 520 (Prokaryotes > Bacteria > other Gammaproteobacteria > Pseudoalteromonas)
Derived from the reference map by orthology, which does not show that the pathway is active here.
Class: Metabolism > Energy metabolism

The biological process of the nitrogen cycle is a complex interplay among many microorganisms catalyzing different reactions, where nitrogen is found in various oxidation states ranging from +5 in nitrate to -3 in ammonia. The core nitrogen cycle involves four reduction pathways and two oxidation pathways. Nitrogen fixation is the process of reducing atmospheric molecular nitrogen to ammonia, a biologically useful reduced form incorporated into amino acids and other vital compounds. The ability of fixing atmospheric nitrogen by the nitrogenase enzyme complex is present in restricted prokaryotes (diazotrophs). The other reduction pathways are assimilatory nitrate reduction and dissimilatory nitrate reduction both for conversion to ammonia, and denitrification. Denitrification is a respiration in which nitrate or nitrite is reduced as a terminal electron acceptor under low oxygen or anoxic conditions, producing gaseous nitrogen compounds (N2, NO and N2O) to the atmosphere. The two oxidation pathways are nitrification and anaerobic ammonium oxidation (anammox). Nitrification is the oxidation of ammonia (NH3) with oxygen into nitrite followed by the oxidation of nitrite into nitrate. The first step is performed by ammonia-oxidizing microorganisms (e.g., Nitrosomonas and Nitrosococcus) and the second step by nitrite-oxidizing microorganisms (e.g., Nitrobacter). Anammox is a biochemical process of oxidizing ammonium (NH4+) into dinitrogen gas (N2) using nitrite as an electron acceptor. It occurs in the anammoxosome, a membrane bound compartment inside the cytoplasm, of anammox bacteria (e.g., Planctomycetes).

Reactions:
- Nitrite => Nitric oxide. Nitric oxide + H2O + Ferricytochrome c <=> Nitrite + Ferrocytochrome c + H+ (R00783, EC 1.7.2.1). Catalysed by nitrite reductase (NO-forming): nirK (PTRA_a1866).
- Nitrite => Nitric oxide. Nitric oxide + H2O + Oxidized azurin <=> Nitrite + Reduced azurin + H+ (R00785, EC 1.7.2.1). Catalysed by nitrite reductase (NO-forming): nirK.
- Nitric oxide => Nitrous oxide. 2 Nitric oxide + 2 Ferrocytochrome c + 2 H+ <=> Nitrous oxide + 2 Ferricytochrome c + H2O (R00294, EC 1.7.2.5). Catalysed by nitric oxide reductase subunit B: norB (PTRA_a2897).
- Ammonia => L-Glutamine. ATP + L-Glutamate + Ammonia <=> ADP + Orthophosphate + L-Glutamine (R00253, EC 6.3.1.2). Catalysed by glutamine synthetase: glnA (PTRA_a0182).
- L-Glutamate <=> Ammonia. L-Glutamate + NAD+ + H2O <=> 2-Oxoglutarate + Ammonia + NADH + H+ (R00243, EC 1.4.1.2). Catalysed by glutamate dehydrogenase: PTRA_a2068.
- L-Glutamate <=> Ammonia. L-Glutamate + NADP+ + H2O <=> 2-Oxoglutarate + Ammonia + NADPH + H+ (R00248, EC 1.4.1.13, 1.4.1.4). Catalysed by glutamate dehydrogenase (NADP+): gdhA (PTRA_a1757); glutamate synthase (NADPH) large chain: gltB (PTRA_b0138); glutamate synthase (NADPH) small chain: gltD (PTRA_b0139).
- L-Glutamine => L-Glutamate. 2 L-Glutamate + NADP+ <=> L-Glutamine + 2-Oxoglutarate + NADPH + H+ (R00114, EC 1.4.1.13). Catalysed by glutamate synthase (NADPH) large chain: gltB; glutamate synthase (NADPH) small chain: gltD.
- CO2 => HCO3-. HCO3- + H+ <=> CO2 + H2O (R10092, EC 4.2.1.1). Catalysed by carbonic anhydrase: cynT (PTRA_a3311).
- 2-Nitropropane => Nitrite. Ethylnitronate + Oxygen + Reduced FMN <=> Acetaldehyde + Nitrite + FMN + H2O (R00025, EC 1.13.12.16). Catalysed by nitronate monooxygenase: npd (PTRA_a0483).

Compounds on the reference map, across all species:
Oxygen; CO2; Ammonia; L-Glutamate; Formate; L-Glutamine; Nitrite; Carbamoyl phosphate; Hydroxylamine; Nitrate; HCO3-; Formamide; Nitric oxide; Nitrogen; Nitrile; Nitrous oxide; Cyanate; Carbamate; Hydrazine; Nitroalkane

Related pathways:
- Arginine biosynthesis; Alanine, aspartate and glutamate metabolism; Cyanoamino acid metabolism; Glyoxylate and dicarboxylate metabolism; Methane metabolism; Other carbon fixation pathways
